Purine nucleoside salvage in Eolophus roseicapilla

Class: Purine metabolism. Proteins placed by automatic annotation (unreviewed entries).

Member: purine-nucleoside phosphorylase (EC 2.4.2.1). Genes: Pnp (EOLROS_R04224, A0A851Y8L7)
  inosine + phosphate = alpha-D-ribose 1-phosphate + hypoxanthine [RHEA:27646]
  guanosine + phosphate = alpha-D-ribose 1-phosphate + guanine [RHEA:13233]
  2'-deoxyguanosine + phosphate = 2-deoxy-alpha-D-ribose 1-phosphate + guanine [RHEA:27738]
  2'-deoxyinosine + phosphate = 2-deoxy-alpha-D-ribose 1-phosphate + hypoxanthine [RHEA:27750]
